Organism: Thermomonas haemolytica. Proteins placed by automatic annotation (unreviewed entries).

Member: 3-deoxy-8-phosphooctulonate synthase (EC 2.5.1.55). Genes: kdsA (EDC34_101547, A0A4R3NG52)
  D-arabinose 5-phosphate + phosphoenolpyruvate + H2O = 3-deoxy-alpha-D-manno-2-octulosonate-8-phosphate + phosphate [RHEA:14053]
Member: Kdo2-lipid IVA acyltransferase (EC 2.3.1.241). Genes: lpxL (EDC34_10866, A0A4R3N0Y4)
  an alpha-Kdo-(2->4)-alpha-Kdo-(2->6)-lipid IVA + a fatty acyl-[ACP] = an alpha-Kdo-(2->4)-alpha-Kdo-(2->6)-(acyl)-lipid IVA + holo-[ACP] [RHEA:69396]

Pathway: lipopolysaccharide biosynthesis (bacterial outer membrane biogenesis) in Thermomonas haemolytica.
